Phospholipid biosynthesis in Sneathiella aquimaris 216LB-ZA1-12

Genome GCF_026409565.1 (Alphaproteobacteria); 5 of 8 orthologous groups present.

- PlsC, 1-acyl-sn-glycerol-3-phosphate acyltransferase (COG0204; EC 2.3.1.51): OIR97_RS17290 (WP_181017840.1, 223 aa), OIR97_RS17850 (WP_169543555.1, 260 aa)
- CdsA, CDP-diglyceride synthetase (COG0575; EC 2.7.7.41): OIR97_RS10505 (WP_169545585.1, 268 aa)
- Psd, Phosphatidylserine decarboxylase (COG0688; EC 4.1.1.65): OIR97_RS08965 (WP_169545317.1, 232 aa)
- PgsA, Phosphatidylglycerophosphate synthase (COG0558; EC 2.7.8.5): OIR97_RS04940 (WP_169544484.1, 203 aa), OIR97_RS09780 (WP_169545456.1, 181 aa), OIR97_RS14955 (WP_169543042.1, 190 aa)
- PgpA, Phosphatidylglycerophosphatase A (COG1267; EC 3.1.3.27): OIR97_RS10330 (WP_169545552.1, 158 aa)
Not found in this genome: PlsB (COG2937), Cls (COG1502), PgpB (COG0671)
